A KEGG organism pathway
Organism: Celeribacter indicus (Prokaryotes > Bacteria > Alphaproteobacteria > Celeribacter)
Derived from the reference map by orthology, which does not show that the pathway is active here.

## Reaction sequence 1
Step 1: 3-Phospho-D-glycerate => 3-Phosphonooxypyruvate. 3-Phospho-D-glycerate + NAD+ <=> 3-Phosphonooxypyruvate + NADH + H+ (R01513, EC 1.1.1.95). Catalysed by D-3-phosphoglycerate dehydrogenase / 2-oxoglutarate reductase: P73_0034, P73_1372.
Step 2: 3-Phosphonooxypyruvate => O-Phospho-L-serine. O-Phospho-L-serine + 2-Oxoglutarate <=> 3-Phosphonooxypyruvate + L-Glutamate (R04173, EC 2.6.1.52). Catalysed by phosphoserine aminotransferase: P73_0035.
Step 3: O-Phospho-L-serine => L-Serine. O-Phospho-L-serine + H2O <=> L-Serine + Orthophosphate (R00582, EC 3.1.3.3). Catalysed by phosphoserine phosphatase: P73_0036.

## Reaction sequence 2 (genes listed for only part of it)
Step 1: Glycine => L-Serine. 5,10-Methylenetetrahydrofolate + Glycine + H2O <=> Tetrahydrofolate + L-Serine (R00945, EC 2.1.2.1). Catalysed by glycine hydroxymethyltransferase: glyA (P73_3953), glyA (P73_4422), glyA (P73_0878).
Step 2: L-Serine => Hydroxypyruvate. L-Serine + Glyoxylate <=> Hydroxypyruvate + Glycine (R00588, EC 2.6.1.45). Catalysed by alanine-glyoxylate transaminase / serine-glyoxylate transaminase / serine-pyruvate transaminase: P73_3957, P73_1271.
Step 3: Hydroxypyruvate => D-Glycerate. Reaction R01388. No gene is listed for this step.
Step 4: D-Glycerate => 2-Phospho-D-glycerate. D-Glycerate + ATP <=> 2-Phospho-D-glycerate + ADP (R08572, EC 2.7.1.165). Catalysed by glycerate 2-kinase: P73_3103, P73_1551.
Step 5: 2-Phospho-D-glycerate <=> Phosphoenolpyruvate. 2-Phospho-D-glycerate <=> Phosphoenolpyruvate + H2O (R00658, EC 4.2.1.11). Catalysed by enolase 1/2/3: eno (P73_1718).
Step 6: Phosphoenolpyruvate => Oxaloacetate. Orthophosphate + Oxaloacetate <=> H2O + Phosphoenolpyruvate + CO2 (R00345, EC 4.1.1.31). Catalysed by phosphoenolpyruvate carboxylase: P73_3952.
Step 7: Oxaloacetate => (S)-Malate. (S)-Malate + NAD+ <=> Oxaloacetate + NADH + H+ (R00342, EC 1.1.1.37). Catalysed by malate dehydrogenase: P73_3870.
Step 8: (S)-Malate => L-Malyl-CoA. ATP + (S)-Malate + CoA <=> ADP + Orthophosphate + L-Malyl-CoA (R01256, EC 6.2.1.9). Catalysed by malate-CoA ligase subunit alpha: P73_3960; malate-CoA ligase subunit beta: P73_3959.
Step 9: L-Malyl-CoA => Glyoxylate. L-Malyl-CoA <=> Acetyl-CoA + Glyoxylate (R00473, EC 4.1.3.24). Catalysed by malyl-CoA/(S)-citramalyl-CoA lyase: P73_4243, P73_3958.
Step 10: Glyoxylate => Glycine. Reaction R00588 (P73_3957, P73_1271), as in step 2 of reaction sequence 2.

## Further reactions
* 5-Methyl-5,6,7,8-tetrahydromethanopterin + Coenzyme M <=> 2-(Methylthio)ethanesulfonate. 5-Methyl-5,6,7,8-tetrahydromethanopterin + Coenzyme M + 2 Sodium cation(side 1) <=> 5,6,7,8-Tetrahydromethanopterin + 2-(Methylthio)ethanesulfonate + 2 Sodium cation(side 2) (R04347, EC 7.2.1.4). Catalysed by tetrahydromethanopterin S-methyltransferase subunit H: P73_3963.
* Acetate <=> Acetyl phosphate. ATP + Acetate <=> ADP + Acetyl phosphate (R00315, EC 2.7.2.1). Catalysed by acetate kinase: P73_4325.
* Acetate <=> Acetyl-CoA. ATP + Acetate + CoA <=> AMP + Diphosphate + Acetyl-CoA (R00235, EC 6.2.1.1). Catalysed by acetyl-CoA synthetase: P73_3017, P73_3897.
* (2R)-3-Sulfolactate => 3-Sulfopyruvate. (2R)-3-Sulfolactate + NAD+ <=> 3-Sulfopyruvate + NADH + H+ (R07136, EC 1.1.1.37). Catalysed by malate dehydrogenase: P73_3870.
* Glycerone phosphate <=> D-Fructose 1,6-bisphosphate. D-Fructose 1,6-bisphosphate <=> Glycerone phosphate + D-Glyceraldehyde 3-phosphate (R01068, EC 4.1.2.13). Catalysed by fructose-bisphosphate aldolase, class I: P73_1707.
* D-Fructose 1,6-bisphosphate => D-Fructose 6-phosphate. D-Fructose 1,6-bisphosphate + H2O <=> D-Fructose 6-phosphate + Orthophosphate (R00762, EC 3.1.3.11). Catalysed by fructose-1,6-bisphosphatase II / sedoheptulose-1,7-bisphosphatase: glpX (P73_3322).
* D-Fructose 6-phosphate => D-Fructose 1,6-bisphosphate. ATP + D-Fructose 6-phosphate <=> ADP + D-Fructose 1,6-bisphosphate (R00756, EC 2.7.1.11). Catalysed by 6-phosphofructokinase 2: P73_3598.
* L-Serine => 5,10-Methylenetetrahydromethanopterin. L-Serine + 5,6,7,8-Tetrahydromethanopterin <=> 5,10-Methylenetetrahydromethanopterin + Glycine + H2O (R09099, EC 2.1.2.1). Catalysed by glycine hydroxymethyltransferase: glyA.
* 2-Phospho-D-glycerate <=> 3-Phospho-D-glycerate (R01518, EC 5.4.2.12). Catalysed by 2,3-bisphosphoglycerate-independent phosphoglycerate mutase: P73_0058.
* Formate => CO2. Formate + NAD+ <=> H+ + CO2 + NADH (R00519, EC 1.17.1.9). Catalysed by formate dehydrogenase major subunit: P73_1546; formate dehydrogenase iron-sulfur subunit: P73_1545; formate dehydrogenase subunit delta: P73_1548; formate dehydrogenase subunit gamma: P73_1544.
* Links Coenzyme M + 5-Methyl-H4SPT and 2-(Methylthio)ethanesulfonate + Tetrahydrosarcinapterin. 5-Methyl-H4SPT + Coenzyme M + 2 Sodium cation(side 1) <=> Tetrahydrosarcinapterin + 2-(Methylthio)ethanesulfonate + 2 Sodium cation(side 2) (R12291, EC 7.2.1.4). Catalysed by tetrahydromethanopterin S-methyltransferase subunit H: P73_3963.
* Pyruvate => Phosphoenolpyruvate. ATP + Pyruvate + H2O <=> AMP + Phosphoenolpyruvate + Orthophosphate (R00199, EC 2.7.9.2). Catalysed by pyruvate, water dikinase: P73_0468.
* Methylamine => Formaldehyde. Methylamine + H2O + 2 Amicyanin <=> Formaldehyde + Ammonia + 2 Reduced amicyanin + 2 H+ (R00606, EC 1.4.9.1). Catalysed by methylamine dehydrogenase light chain: P73_3335; methylamine dehydrogenase heavy chain: P73_3338.
* Formaldehyde => Formate. Formaldehyde + NAD+ + H2O <=> Formate + NADH + H+ (R00604, EC 1.2.1.46). Catalysed by glutathione-independent formaldehyde dehydrogenase: P73_4400.
* S-(Hydroxymethyl)glutathione => S-Formylglutathione. S-(Hydroxymethyl)glutathione + NAD+ <=> S-Formylglutathione + NADH + H+ (R06983, EC 1.1.1.284). Catalysed by S-(hydroxymethyl)glutathione dehydrogenase / alcohol dehydrogenase: P73_1550, P73_4466.
* S-Formylglutathione => Formate. S-Formylglutathione + H2O <=> Formate + Glutathione (R00527, EC 3.1.2.12). Catalysed by S-formylglutathione hydrolase: P73_1549.
* Methylamine => N-Methyl-L-glutamate. Methylamine + L-Glutamate <=> Ammonia + N-Methyl-L-glutamate (R01586, EC 2.1.1.21). Catalysed by methylamine---glutamate N-methyltransferase subunit A: P73_0136; methylamine---glutamate N-methyltransferase subunit B: P73_0135; methylamine---glutamate N-methyltransferase subunit C: P73_0134.
* N-Methyl-L-glutamate => Formaldehyde. N-Methyl-L-glutamate + Acceptor + H2O <=> L-Glutamate + Formaldehyde + Reduced acceptor (R00609, EC 1.5.99.5). Catalysed by methylglutamate dehydrogenase subunit A: P73_0131; methylglutamate dehydrogenase subunit B: P73_0130; methylglutamate dehydrogenase subunit C: P73_0129; methylglutamate dehydrogenase subunit D: P73_0128.
* Trimethylamine => Trimethylamine N-oxide. Trimethylamine + NADPH + H+ + Oxygen <=> Trimethylamine N-oxide + NADP+ + H2O (R05623, EC 1.14.13.148). Catalysed by trimethylamine monooxygenase: P73_0139.

This pathway is Methane metabolism - Celeribacter indicus.
KEGG pathway cid00680
Class: Metabolism > Energy metabolism

Methane is metabolized principally by methanotrophs and methanogens in the global carbon cycle. Methanotrophs consume methane as the only source of carbon, while methanogens produce methane as a metabolic byproduct. Methylotrophs, which are microorganisms that can obtain energy for growth by oxidizing one-carbon compounds, such as methanol and methane, are situated between methanotrophs and methanogens. Methanogens can obtain energy for growth by converting a limited number of substrates to methane under anaerobic conditions. Three types of methanogenic pathways are known: CO2 to methane, methanol to methane, and acetate to methane. Methanogens use 2-mercaptoethanesulfonate (CoM; coenzyme M) as the terminal methyl carrier in methanogenesis and have four enzymes for CoM biosynthesis. Coenzyme B-Coenzyme M heterodisulfide reductase (Hdr), requiring for the final reaction steps of methanogenic pathway, is divided into two types: cytoplasmic HdrABC in most methanogens and membrane-bound HdrED in Methanosarcina species. In methanotrophs and methyltrophs methane is oxidized to form formaldehyde, which is at the diverging point for further oxidation to CO2 for energy source and assimilation for biosynthesis. There are three pathways that convert formaldehyde to C2 or C3 compounds: serine pathway, ribulose monophosphate pathway, and xylulose monophosphate pathway. The first two pathways are found in prokaryotes and the third is found in yeast. As a special case of methylotrophs, various amines can be used as carbon sources in trimethylamine metabolism.

## Modules complete in this genome
* Serine biosynthesis, glycerate-3P => serine (M00020)
